Organism: Theobroma cacao
Source: PlantGSEA

Genes (21):
- Thecc1EG003652
- Thecc1EG005447
- Thecc1EG006249
- Thecc1EG007700
- Thecc1EG008601
- Thecc1EG011752
- Thecc1EG011874
- Thecc1EG012252
- Thecc1EG013943
- Thecc1EG014288
- Thecc1EG015054
- Thecc1EG016161
- Thecc1EG017259
- Thecc1EG018809
- Thecc1EG019518
- Thecc1EG022197
- Thecc1EG022798
- Thecc1EG029442
- Thecc1EG031706
- Thecc1EG036394
- Thecc1EG042116

Set: TRANSCRIPTION_FACTOR_TCP
Transcription related
